7,8-dihydroneopterin triphosphate biosynthesis in Streptomyces nymphaeiformis

Class: Cofactor biosynthesis. Proteins placed by automatic annotation (unreviewed entries).

Sub-pathway: 7,8-dihydroneopterin triphosphate from GTP
Step 1 of 1: GTP cyclohydrolase I (EC 3.5.4.16). Genes: folE (GGE06_002907, A0A7W7TZ17)
  GTP + H2O = 7,8-dihydroneopterin 3'-triphosphate + formate + H(+) [RHEA:17473]
